NADH dehydrogenase in Muribaculum intestinale YL27

Genome GCF_001688845.2 (Bacteroidota); 11 of 15 orthologous groups present.

- NuoB, NADH:ubiquinone oxidoreductase 20 kD subunit (chain B) or related Fe-S oxidoreductase (COG0377; EC 7.1.1.2): A4V02_RS11050 (WP_068961457.1, 214 aa)
  a ubiquinone + NADH + 5 H(+)(in) = a ubiquinol + NAD(+) + 4 H(+)(out)
- NuoD, NADH:ubiquinone oxidoreductase 49 kD subunit (chain D) (COG0649; EC 7.1.1.2): A4V02_RS11045 (WP_068961456.1, 542 aa)
  a ubiquinone + NADH + 5 H(+)(in) = a ubiquinol + NAD(+) + 4 H(+)(out)
- NuoK, NADH:ubiquinone oxidoreductase subunit 11 or 4L (chain K) (COG0713; EC 7.1.1.2): A4V02_RS10985 (WP_068961444.1, 104 aa)
  a ubiquinone + NADH + 5 H(+)(in) = a ubiquinol + NAD(+) + 4 H(+)(out)
- NuoA, NADH:ubiquinone oxidoreductase subunit 3 (chain A) (COG0838; EC 7.1.1.2): A4V02_RS11055 (WP_068961458.1, 124 aa)
  a ubiquinone + NADH + 5 H(+)(in) = a ubiquinol + NAD(+) + 4 H(+)(out)
- NuoJ, NADH:ubiquinone oxidoreductase subunit 6 (chain J) (COG0839; EC 7.1.1.2): A4V02_RS10990 (WP_068961445.1, 172 aa)
  a ubiquinone + NADH + 5 H(+)(in) = a ubiquinol + NAD(+) + 4 H(+)(out)
- NuoC, NADH:ubiquinone oxidoreductase 27 kD subunit (chain C) (COG0852; EC 7.1.1.2): A4V02_RS11045 (WP_068961456.1, 542 aa)
  a ubiquinone + NADH + 5 H(+)(in) = a ubiquinol + NAD(+) + 4 H(+)(out)
- NuoH, NADH:ubiquinone oxidoreductase subunit 1 (chain H) (COG1005; EC 7.1.1.2): A4V02_RS11040 (WP_068961455.1, 359 aa)
  a ubiquinone + NADH + 5 H(+)(in) = a ubiquinol + NAD(+) + 4 H(+)(out)
- NuoN, NADH:ubiquinone oxidoreductase subunit 2 (chain N) (COG1007; EC 7.1.1.2): A4V02_RS10970 (WP_068961441.1, 493 aa)
  a ubiquinone + NADH + 5 H(+)(in) = a ubiquinol + NAD(+) + 4 H(+)(out)
- NuoM, NADH:ubiquinone oxidoreductase subunit 4 (chain M) (COG1008; EC 7.1.1.2): A4V02_RS10975 (WP_068961442.1, 501 aa)
  a ubiquinone + NADH + 5 H(+)(in) = a ubiquinol + NAD(+) + 4 H(+)(out)
- NuoL, Membrane H+-translocase/NADH:ubiquinone oxidoreductase subunit 5 (chain L)/Multisubunit Na+/H+ antiporter, MnhA subunit (COG1009; EC 7.1.1.2): A4V02_RS10980 (WP_068961443.1, 653 aa)
  a ubiquinone + NADH + 5 H(+)(in) = a ubiquinol + NAD(+) + 4 H(+)(out)
- NuoI, Formate hydrogenlyase subunit 6/NADH:ubiquinone oxidoreductase 23 kD subunit (chain I) (COG1143; EC 7.1.1.2): A4V02_RS00355 (WP_068959748.1, 1190 aa), A4V02_RS02555 (WP_068960087.1, 76 aa), A4V02_RS06745 (WP_068960758.1, 498 aa), A4V02_RS10995 (WP_068961446.1, 197 aa)
  a ubiquinone + NADH + 5 H(+)(in) = a ubiquinol + NAD(+) + 4 H(+)(out)
Not found in this genome: NuoG (COG1034), NuoF (COG1894), NuoE (COG1905), NDUFA12 (COG3761)
